Cysteine and methionine metabolism - Mycoplasmopsis maculosa
KEGG pathway mmau00270
Organism: Mycoplasmopsis maculosa (Prokaryotes > Bacteria > Mycoplasmatota > Mycoplasmopsis)
Genes are placed on KEGG's reference pathway by orthology. The organism may not use every step.
Class: Metabolism > Amino acid metabolism

[Methionine degradation (module M00035, partly present)]
(1) L-Methionine => S-Adenosyl-L-methionine. Orthophosphate + Diphosphate + S-Adenosyl-L-methionine <=> ATP + L-Methionine + H2O (R00177, EC 2.5.1.6). Catalysed by S-adenosylmethionine synthetase: metK (NCTC10168_00255).
(2) S-Adenosyl-L-methionine => S-Adenosyl-L-homocysteine. S-Adenosyl-L-methionine + DNA cytosine <=> S-Adenosyl-L-homocysteine + 5-Methylcytosine in DNA (R04858, EC 2.1.1.37). Catalysed by DNA (cytosine-5)-methyltransferase 1: dcm (NCTC10168_00116), banIM (NCTC10168_00467).
(3) S-Adenosyl-L-homocysteine => L-Homocysteine. Reaction R00192. No gene is listed for this step.
(4) L-Serine + L-Homocysteine => L-Cystathionine. Reaction R01290. No gene is listed for this step.

[Further reactions]
- 5'-Methylthioadenosine => 5'-S-Methyl-5'-thioinosine. 5'-Methylthioadenosine + H2O <=> 5'-S-Methyl-5'-thioinosine + Ammonia (R09660, EC 3.5.4.31). Catalysed by 5-methylthioadenosine/S-adenosylhomocysteine deaminase: mtaD (NCTC10168_00006).
- S-Inosyl-L-homocysteine => S-Adenosyl-L-homocysteine. S-Adenosyl-L-homocysteine + H2O <=> S-Inosyl-L-homocysteine + Ammonia (R00193, EC 3.5.4.28). Catalysed by 5-methylthioadenosine/S-adenosylhomocysteine deaminase: mtaD.
